One subsystem of EMBL GEMs Nocardia nova SH22a, a genome-scale metabolic model of Nocardia nova SH22a: 124 reactions and 125 genes.
The model file names no subsystems; reactions are grouped by the subsystem or pathway that their identifiers have in BiGG, VMH, KEGG or MetaCyc, so a group may be only a fragment of its pathway.

- Apoprotein + Coenzyme A → Acyl carrier protein + H+ + Adenosine 3',5'-bisphosphate in the cytosol. Acyl-carrier protein synthase (EC 2.7.8.7), encoded by WP_025352335.1.
- 4-amino-4-deoxychorismate → 4-Aminobenzoate + H+ + Pyruvate in the cytosol. 4-aminobenzoate synthase (EC 4.1.3.38), encoded by WP_025346951.1 or WP_025350734.1.
- 4-Aminobenzoate + 6-hydroxymethyl-dihydropterin pyrophosphate → Dihydropteroate + Diphosphate in the cytosol. Dihydropteroate synthase (EC 2.5.1.15), encoded by WP_025346776.1 or WP_025352534.1.
- ATP + Dihydropteroate + L-Glutamate → ADP + 7,8-Dihydrofolate + H+ + Phosphate in the cytosol. Dihydrofolate synthase (EC 6.3.2.17), encoded by WP_051495161.1.
- 7,8-Dihydrofolate + H+ + Nicotinamide adenine dinucleotide phosphate - reduced ⇌ Nicotinamide adenine dinucleotide phosphate + 5,6,7,8-Tetrahydrofolate in the cytosol. Dihydrofolate reductase (EC 1.5.1.3), encoded by WP_025352895.1.
- Glyceraldehyde 3-phosphate + H+ + Pyruvate → CO2 + 1-deoxy-D-xylulose 5-phosphate in the cytosol. 1-deoxy-D-xylulose 5-phosphate synthase (EC 2.2.1.7), encoded by WP_025351456.1 or WP_025351709.1.
- 1-deoxy-D-xylulose 5-phosphate + H+ + Nicotinamide adenine dinucleotide phosphate - reduced → 2-C-methyl-D-erythritol 4-phosphate + Nicotinamide adenine dinucleotide phosphate in the cytosol. 1-deoxy-D-xylulose reductoisomerase (EC 1.1.1.267), encoded by WP_025351693.1.
- 2-C-methyl-D-erythritol 4-phosphate + CTP + H+ → 4-(cytidine 5'-diphospho)-2-C-methyl-D-erythritol + Diphosphate in the cytosol. 2-C-methyl-D-erythritol 4-phosphate cytidylyltransferase (EC 2.7.7.60), encoded by WP_081769093.1.
- 4-(cytidine 5'-diphospho)-2-C-methyl-D-erythritol + ATP → 2-phospho-4-(cytidine 5'-diphospho)-2-C-methyl-D-erythritol + ADP + H+ in the cytosol. 4-(cytidine 5'-diphospho)-2-C-methyl-D-erythritol kinase (EC 2.7.1.148), encoded by WP_025352725.1.
- 2-phospho-4-(cytidine 5'-diphospho)-2-C-methyl-D-erythritol → 2-C-methyl-D-erythritol 2,4-cyclodiphosphate + CMP in the cytosol. 2-C-methyl-D-erythritol 2,4-cyclodiphosphate synthase (EC 4.6.1.12), encoded by WP_025346807.1.
- 2-C-methyl-D-erythritol 2,4-cyclodiphosphate + Nicotinamide adenine dinucleotide - reduced → 1-hydroxy-2-methyl-2-(E)-butenyl 4-diphosphate + H2O + Nicotinamide adenine dinucleotide in the cytosol. 2C-methyl-D-erythritol 2,4 cyclodiphosphate dehydratase, encoded by WP_025351686.1 or WP_025353178.1.
- H+ + 1-hydroxy-2-methyl-2-(E)-butenyl 4-diphosphate + Nicotinamide adenine dinucleotide - reduced → Dimethylallyl diphosphate + H2O + Nicotinamide adenine dinucleotide in the cytosol. 1-hydroxy-2-methyl-2-(E)-butenyl 4-diphosphate reductase (dmpp) (EC 1.17.1.2), encoded by WP_025348765.1 or WP_025352616.1.
- Dimethylallyl diphosphate + Isopentenyl diphosphate → Geranyl diphosphate + Diphosphate in the cytosol. Dimethylallyltranstransferase (EC 2.5.1.1), encoded by WP_025351705.1 or WP_038550482.1.
- Geranyl diphosphate + Isopentenyl diphosphate → Farnesyl diphosphate + Diphosphate in the cytosol. Geranyltranstransferase (EC 2.5.1.10), encoded by WP_025348622.1 or WP_025352635.1 or WP_038550482.1.
- Farnesyl diphosphate + 5 Isopentenyl diphosphate → All-trans-Octaprenyl diphosphate + 5 Diphosphate in the cytosol. Octaprenyl pyrophosphate synthase (EC 2.5.1.90), encoded by WP_038551189.1.
- 1,4-Dihydroxy-2-naphthoate + All-trans-Octaprenyl diphosphate → 2-Demethylmenaquinone 8 + CO2 + H+ + Diphosphate in the cytosol. 1,4-dihydroxy-2-naphthoate octaprenyltransferase, encoded by WP_025353042.1.
- 2-Demethylmenaquinone 8 + S-Adenosyl-L-methionine → S-Adenosyl-L-homocysteine + H+ + Menaquinone 8 in the cytosol. S-adenosylmethione:2-demethylmenaquinone methyltransferase, encoded by WP_025346434.1 or WP_025348319.1.
- Isopentenyl diphosphate ⇌ Dimethylallyl diphosphate in the cytosol. Isopentenyl-diphosphate D-isomerase (EC 5.3.3.2), encoded by WP_025349627.1 or WP_051495009.1.
- H+ + 1-hydroxy-2-methyl-2-(E)-butenyl 4-diphosphate + Nicotinamide adenine dinucleotide - reduced → H2O + Isopentenyl diphosphate + Nicotinamide adenine dinucleotide in the cytosol. 1-hydroxy-2-methyl-2-(E)-butenyl 4-diphosphate reductase (ipdp) (EC 1.17.1.2), encoded by WP_025348765.1 or WP_025352616.1.
- 1-deoxy-D-xylulose 5-phosphate + Nicotinamide adenine dinucleotide + O-Phospho-4-hydroxy-L-threonine → CO2 + H+ + 2 H2O + Nicotinamide adenine dinucleotide - reduced + Pyridoxine 5'-phosphate + Phosphate in the cytosol. Pyridoxine 5'-phosphate synthase, no gene assigned.
- O2 + Pyridoxine 5'-phosphate → Hydrogen peroxide + Pyridoxal 5'-phosphate in the cytosol. Pyridoxine 5'-phosphate oxidase (EC 1.4.3.5), encoded by WP_025347048.1.
- L-Alanine + Pyridoxal 5'-phosphate → Pyridoxamine 5'-phosphate + Pyruvate in the cytosol. Alanine transaminase, no gene assigned.
- H2O + Pyridoxamine 5'-phosphate → Phosphate + Pyridoxamine in the cytosol. Hypothetical enyme (EC 3.1.3.74), encoded by WP_051495210.1.
- H2O + O2 + Pyridoxamine 5'-phosphate → Hydrogen peroxide + Ammonium + Pyridoxal 5'-phosphate in the cytosol. Pyridoxamine 5'-phosphate oxidase (EC 1.4.3.5), encoded by WP_025347048.1.
- H2O + Pyridoxal 5'-phosphate → Phosphate + Pyridoxal in the cytosol. Pyridoxal 5-phosphate phosphatase (EC 3.1.3.74), encoded by WP_025346493.1 or WP_051495210.1.
- ATP + Pyridoxal → ADP + H+ + Pyridoxal 5'-phosphate in the cytosol. Pyridoxal kinase (EC 2.7.1.35), no gene assigned.
- H2O + Pyridoxine 5'-phosphate → Phosphate + Pyridoxine in the cytosol. Pyridoxine 5-phosphate phosphatase (EC 3.1.3.74), encoded by WP_051495210.1.
- ATP + L-Cysteine + 1-deoxy-D-xylulose 5-phosphate + L-Tyrosine → 4-Methyl-5-(2-phosphoethyl)-thiazole + L-Alanine + AMP + CO2 + H+ + H2O + Diphosphate + 4-Hydroxy-benzyl alcohol in the cytosol. Thiazole phosphate synthesis, encoded by WP_038551246.1 or WP_038555866.1.
- 2-Methyl-4-amino-5-hydroxymethylpyrimidine diphosphate + 4-Methyl-5-(2-phosphoethyl)-thiazole + H+ → Diphosphate + Thiamin monophosphate in the cytosol. Thiamine-phosphate diphosphorylase (EC 2.5.1.3), encoded by WP_025353243.1.
- ATP + Thiamin monophosphate → ADP + Thiamine diphosphate in the cytosol. Thiamine-phosphate kinase (EC 2.7.4.16), encoded by WP_038554952.1.
- 2-Oxoglutarate + H+ + Thiamine diphosphate → CO2 + Succinate semialdehyde-thiamin diphosphate anion in the cytosol. 2-oxoglutarate decarboxylase (EC 4.1.1.71), encoded by WP_025353029.1.
- Isochorismate + Succinate semialdehyde-thiamin diphosphate anion → 2-Succinyl-6-hydroxy-2,4-cyclohexadiene-1-carboxylate + Pyruvate + Thiamine diphosphate in the cytosol. 2-succinyl-6-hydroxy-2,4-cyclohexadiene 1-carboxylate synthase, encoded by WP_025353029.1.
- 2-Succinyl-6-hydroxy-2,4-cyclohexadiene-1-carboxylate → H2O + O-Succinylbenzoate in the cytosol. O-succinylbenzoate-CoA synthase (EC 4.2.1.113), encoded by WP_025353530.1.
- ATP + Coenzyme A + O-Succinylbenzoate → AMP + Diphosphate + O-Succinylbenzoyl-CoA in the cytosol. O-succinylbenzoate-CoA ligase (EC 6.2.1.26), encoded by WP_025353570.1 or WP_038555739.1.
- O-Succinylbenzoyl-CoA → Coenzyme A + 1,4-Dihydroxy-2-naphthoate in the cytosol. Naphthoate synthase (EC 4.1.3.36), encoded by WP_025349853.1 or WP_025350585.1 or WP_025353033.1 or WP_081769387.1.
- H2O + Thiamine diphosphate → H+ + Phosphate + Thiamin monophosphate in the cytosol. Thiamin pyrophosphatase (EC 3.6.1.15), encoded by WP_081769598.1.
- 5-Amino-6-(5'-phosphoribosylamino)uracil + H+ + Nicotinamide adenine dinucleotide phosphate - reduced → 5-Amino-6-(5'-phosphoribitylamino)uracil + Nicotinamide adenine dinucleotide phosphate in the cytosol. 5-amino-6-(5-phosphoribosylamino)uracil reductase (EC 1.1.1.193), encoded by WP_025351415.1.
- 5-Amino-6-(5'-phosphoribitylamino)uracil + H2O → 4-(1-D-Ribitylamino)-5-aminouracil + Phosphate in the cytosol. Pyrimidine phosphatase (EC 3.1.3.-), no gene assigned.
- 4-(1-D-Ribitylamino)-5-aminouracil + 3,4-dihydroxy-2-butanone 4-phosphate → 6,7-Dimethyl-8-(1-D-ribityl)lumazine + 2 H2O + Phosphate in the cytosol. Riboflavin synthase (EC 2.5.1.78), encoded by WP_025348452.1 or (WP_025350687.1 and WP_025350689.1).
- 2 6,7-Dimethyl-8-(1-D-ribityl)lumazine → 4-(1-D-Ribitylamino)-5-aminouracil + Riboflavin in the cytosol. Riboflavin synthase (EC 2.5.1.9), encoded by WP_025348452.1 or (WP_025350687.1 and WP_025350689.1).
- ATP + Riboflavin → ADP + FMN + H+ in the cytosol. Riboflavin kinase (EC 2.7.1.26), encoded by WP_025351630.1 or WP_051495048.1.
- ATP + FMN + H+ → Flavin adenine dinucleotide oxidized + Diphosphate in the cytosol. FMN adenylyltransferase (EC 2.7.7.2), encoded by WP_025351630.1.
- FMN + H+ + Nicotinamide adenine dinucleotide - reduced → Reduced FMN + Nicotinamide adenine dinucleotide in the cytosol. FMN reductase (EC 1.5.1.42), encoded by WP_025347777.1 or WP_025350665.1 or WP_051494792.1.
- FMN + H+ + Nicotinamide adenine dinucleotide phosphate - reduced → Reduced FMN + Nicotinamide adenine dinucleotide phosphate in the cytosol. FMN reductase (EC 1.5.1.39), encoded by WP_025347777.1 or WP_025350665.1.
- L-Aspartate + H+ → Beta-Alanine + CO2 in the cytosol. Aspartate 1-decarboxylase (EC 4.1.1.15), encoded by WP_025346782.1.
- Beta-Alanine + ATP + (R)-Pantoate → AMP + H+ + (R)-Pantothenate + Diphosphate in the cytosol. Pantothenate synthase (EC 6.3.2.1), encoded by WP_038551669.1.
- ATP + (R)-Pantothenate → D-4'-Phosphopantothenate + ADP + H+ in the cytosol. Pantothenate kinase (EC 2.7.1.33), encoded by WP_025346783.1 or WP_025352633.1.
- D-4'-Phosphopantothenate + CTP + L-Cysteine → N-((R)-4-Phosphopantothenoyl)-L-cysteine + CMP + H+ + Diphosphate in the cytosol. Phosphopantothenate-cysteine ligase (EC 6.3.2.5), encoded by WP_025350703.1.
- N-((R)-4-Phosphopantothenoyl)-L-cysteine + H+ → CO2 + Pantetheine 4'-phosphate in the cytosol. Phosphopantothenoylcysteine decarboxylase (EC 4.1.1.36), encoded by WP_025350703.1.
- ATP + H+ + Pantetheine 4'-phosphate → Dephospho-CoA + Diphosphate in the cytosol. Pantetheine-phosphate adenylyltransferase (EC 2.7.7.3), encoded by WP_025351793.1.
- ATP + Dephospho-CoA → ADP + Coenzyme A + H+ in the cytosol. Dephospho-CoA kinase (EC 2.7.1.24), encoded by WP_025348768.1.
- L-Aspartate + Fumarate → H+ + Iminoaspartate + Succinate in the cytosol. L-aspartate oxidase (EC 1.5.99), encoded by WP_025348696.1.
- Dihydroxyacetone phosphate + Iminoaspartate → 2 H2O + Phosphate + Quinolinate in the cytosol. Quinolinate synthase (EC 2.5.1.72), encoded by WP_038550495.1.
- 2 H+ + 5-Phospho-alpha-D-ribose 1-diphosphate + Quinolinate → CO2 + Nicotinate D-ribonucleotide + Diphosphate in the cytosol. Nicotinate-nucleotide diphosphorylase (carboxylating) (EC 2.4.2.19), encoded by WP_025348697.1.
- L-Aspartate + O2 → H+ + Hydrogen peroxide + Iminoaspartate in the cytosol. L-aspartate oxidase (EC 1.4.3.16), encoded by WP_025352034.1 or WP_081769528.1.
- L-Cysteine + Dethiobiotin → L-Alanine + Biotin + 2 H+ in the cytosol. Biotin synthase (ala-L producing), encoded by WP_025348690.1.
- Dethiobiotin + 2 Sulfur ⇌ Biotin + Hydrogen sulfide in the cytosol. Biotin synthase (EC 2.8.1.6), encoded by WP_025348690.1.
- ATP + Cobinamide + H+ ⇌ Adenosyl cobinamide + Inorganic triphosphate in the cytosol. Cobinamide adenyltransferase (EC 2.5.1.17), encoded by WP_025351666.1.
- ATP + Cob(I)alamin + H+ ⇌ Adenosylcobalamin + Inorganic triphosphate in the cytosol. Cob(I)alamin adenosyltransferase (EC 2.5.1.17), encoded by WP_025351666.1.
- ATP + Cobinamide + H2O → Adenosyl cobinamide + Phosphate + Diphosphate in the cytosol. Cobinamide adenyltransferase, no gene assigned.
- ATP + Cob(I)alamin + H2O → Adenosylcobalamin + Phosphate + Diphosphate in the cytosol. Cob(I)alamin adenosyltransferase (EC 2.5.1.17), no gene assigned.
- GTP + H2O → Cyclic pyranopterin monophosphate + Diphosphate in the cytosol. Cyclic pyranopterin monophosphate synthase (EC 4.1.99.18), encoded by (WP_025348242.1 and WP_051494983.1) or (WP_025349739.1 and WP_051494983.1).
- Cyclic pyranopterin monophosphate + Cu2+ + 2 MoaD Protein with thiocarboxylate → 5 H+ + 2 MoaD Protein with carboxylate + Molybdopterin in the cytosol. Molybdopterin synthase, no gene assigned.
- ATP + H+ + MoaD Protein with carboxylate → MoaD Protein with bound AMP + Diphosphate in the cytosol. Molybdopterin synthase sulfurylase, encoded by WP_025346991.1.
- IscS with bound sulfur + MoaD Protein with bound AMP + Nicotinamide adenine dinucleotide - reduced → AMP + IscS sulfur acceptor protein + MoaD Protein with thiocarboxylate + Nicotinamide adenine dinucleotide in the cytosol. MoaD sulfuration (nadh, assumed), no gene assigned.
- L-Cysteine + IscS sulfur acceptor protein → L-Alanine + IscS with bound sulfur in the cytosol. ISC Cysteine desulfuration, encoded by WP_025351893.1.
- ATP + H+ + Molybdopterin → Adenylated molybdopterin + Diphosphate in the cytosol. Molybdopterin adenylyltransferase (EC 2.7.7.75), encoded by WP_025352844.1.
- Molybdenum cofactor + Adenylated molybdopterin → AMP + Bis-molybdenum cofactor + Cu2+ in the cytosol. Bis-molybdenum cofactor synthase, encoded by WP_025348241.1 or WP_025352837.1 or WP_051494963.1.
- Bis-molybdenum cofactor + GTP + H+ → Bis-molybdopterin mono-guanine dinucleotide + Diphosphate in the cytosol. Bis-molybdopterin guanine dinucleotide synthase (single GDP), no gene assigned.
- Bis-molybdopterin mono-guanine dinucleotide + GTP + H+ → Bis-molybdopterin guanine dinucleotide + Diphosphate in the cytosol. Bis-molybdopterin guanine dinucleotide synthase, no gene assigned.
- 2 H+ + Molybdate + Adenylated molybdopterin → AMP + Cu2+ + H2O + Molybdenum cofactor in the cytosol. Molybdenum cofactor synthase, encoded by WP_025348241.1 or WP_025352837.1 or WP_051494963.1.
- D-Ribulose 5-phosphate → 3,4-dihydroxy-2-butanone 4-phosphate + Formate + H+ in the cytosol. 3,4-Dihydroxy-2-butanone-4-phosphate synthase (EC 4.1.99.12), no gene assigned.
- D-Erythrose 4-phosphate + H2O + Nicotinamide adenine dinucleotide ⇌ 4-Phospho-D-erythronate + 2 H+ + Nicotinamide adenine dinucleotide - reduced in the cytosol. Erythrose 4-phosphate dehydrogenase (EC 1.2.1.72), no gene assigned.
- 4-Phospho-D-erythronate + Nicotinamide adenine dinucleotide ⇌ H+ + Nicotinamide adenine dinucleotide - reduced + 2-Oxo-3-hydroxy-4-phosphobutanoate in the cytosol. Erythronate 4-phosphate (4per) dehydrogenase (EC 1.1.1.290), no gene assigned.
- L-Glutamate + 2-Oxo-3-hydroxy-4-phosphobutanoate ⇌ 2-Oxoglutarate + O-Phospho-4-hydroxy-L-threonine in the cytosol. O-Phospho-4-hydroxy-L-threonine:2-oxoglutarate aminotransferase (EC 2.6.1.52), encoded by WP_025347052.1.
- H2O + O-Phospho-4-hydroxy-L-threonine → 4-Hydroxy-L-threonine + Phosphate in the cytosol. 4-Hydroxy-L-threonine synthase (EC 4.2.3.1), encoded by WP_025347570.1.
- 4-Hydroxy-L-threonine + ATP → ADP + H+ + O-Phospho-4-hydroxy-L-threonine in the cytosol. 4-Hydroxy-L-threonine kinase (EC 2.7.1), no gene assigned.
- ATP + GDP → AMP + H+ + Guanosine 3',5'-bis(diphosphate) in the cytosol. GDP diphosphokinase (EC 2.7.6.5), no gene assigned.
- H2O + Guanosine 3',5'-bis(diphosphate) → GDP + Diphosphate in the cytosol. Guanosine-3',5'-bis(diphosphate) 3'-diphosphatase (EC 3.1.7.2), encoded by WP_081769829.1.
- Oxidized glutathione + H+ + Nicotinamide adenine dinucleotide phosphate - reduced ⇌ 2 Reduced glutathione + Nicotinamide adenine dinucleotide phosphate in the cytosol. Glutathione oxidoreductase (EC 1.8.1.7), no gene assigned.
- Formaldehyde + Reduced glutathione ⇌ Hydroxymethylglutathione in the cytosol. Formaldehyde glutathione ligase (spontaneous) (EC 4.4.1.22), spontaneous (no gene).
- Hydroxymethylglutathione + Nicotinamide adenine dinucleotide ⇌ S-Formylglutathione + H+ + Nicotinamide adenine dinucleotide - reduced in the cytosol. Formaldehyde dehydrogenase (EC 1.1.1, 1.1.1.284), encoded by WP_025348928.1 or WP_025349018.1.
- S-Formylglutathione + H2O → Formate + Reduced glutathione + H+ in the cytosol. S-Formylglutathione hydralase (EC 3.1.2.12), encoded by WP_025346510.1 or WP_025346553.1 or WP_025346922.1 or WP_025347748.1.
- GTP + H2O → 2-Amino-4-hydroxy-6-(erythro-1,2,3-trihydroxypropyl)dihydropteridine triphosphate + Formate + H+ in the cytosol. GTP cyclohydrolase I (EC 3.5.4.16), encoded by WP_025346775.1 or WP_025349863.1.
- 2-Amino-4-hydroxy-6-(erythro-1,2,3-trihydroxypropyl)dihydropteridine triphosphate + H2O → Dihydroneopterin monophosphate + H+ + Diphosphate in the cytosol. Dihydroneopterin triphosphate pyrophosphatase (EC 3.6.1.67), encoded by WP_025347993.1 or WP_025348151.1 or WP_025348866.1.
- Dihydroneopterin monophosphate + H2O → Dihydroneopterin + Phosphate in the cytosol. Dihydroneopterin monophosphate dephosphorylase (EC 3.6.1.-), encoded by WP_025347993.1 or WP_025351138.1 or WP_038550480.1.
- Dihydroneopterin ⇌ 6-hydroxymethyl dihydropterin + Glycolaldehyde in the cytosol. Dihydroneopterin aldolase reversible (EC 4.1.2.25), encoded by WP_025346777.1.
- 6-hydroxymethyl dihydropterin + ATP → 6-hydroxymethyl-dihydropterin pyrophosphate + AMP + H+ in the cytosol. 6-hydroxymethyl-dihydropterin pyrophosphokinase (EC 2.7.6.3), no gene assigned.
- ATP + GTP → AMP + Guanosine 3'-diphosphate 5'-triphosphate + H+ in the cytosol. GTP diphosphokinase (EC 2.7.6.5), encoded by WP_025350775.1.
- Guanosine 3'-diphosphate 5'-triphosphate + H2O → GTP + Diphosphate in the cytosol. Guanosine 3'-diphosphate 5'-triphosphate 3'-diphosphatase (EC 3.1.7.2), encoded by WP_081769829.1.
- 4-Amino-5-hydroxymethyl-2-methylpyrimidine + ATP → 4-Amino-2-methyl-5-phosphomethylpyrimidine + ADP + H+ in the cytosol. Hydroxymethylpyrimidine kinase (ATP) (EC 2.7.1.49), encoded by WP_025353222.1.
- 4-Amino-2-methyl-5-phosphomethylpyrimidine + ATP → 2-Methyl-4-amino-5-hydroxymethylpyrimidine diphosphate + ADP in the cytosol. Phosphomethylpyrimidine kinase (EC 2.7.4.7), encoded by WP_025353222.1.
- 2-Methyl-4-amino-5-hydroxymethylpyrimidine diphosphate + H2O → 4-Amino-2-methyl-5-phosphomethylpyrimidine + H+ + Phosphate in the cytosol. 2-Methyl-4-amino-5-hydroxymethylpyrimidine diphosphatase, encoded by WP_081769598.1.
- Chorismate ⇌ Isochorismate in the cytosol. Isochorismate synthase (EC 5.4.4.2), encoded by WP_025353447.1.
- H2O + Isochorismate → 2,3-Dihydro-2,3-dihydroxybenzoate + Pyruvate in the cytosol. Isochorismatase (EC 3.3.2.1), no gene assigned.
- 2,3-Dihydro-2,3-dihydroxybenzoate + Nicotinamide adenine dinucleotide ⇌ 2,3-Dihydroxybenzoate + H+ + Nicotinamide adenine dinucleotide - reduced in the cytosol. 2,3-dihydro-2,3-dihydroxybenzoate dehydrogenase (EC 1.3.1.28), encoded by WP_025351219.1 or WP_038550553.1.
- 2,3-Dihydroxybenzoate + ATP + H+ → (2,3-Dihydroxybenzoyl)adenylate + Diphosphate in the cytosol. 2,3-dihydroxybenzoate adenylate synthase (EC 2.7.7.58), encoded by WP_025347017.1 or WP_025351289.1.
- 3 (2,3-Dihydroxybenzoyl)adenylate + 3 L-seryl-AMP → 6 AMP + Enterochelin + 9 H+ in the cytosol. Enterochelin synthase, encoded by WP_038550888.1 or WP_051494624.1.
- 3 (2,3-Dihydroxybenzoyl)adenylate + 3 L-seryl-AMP → 6 AMP + Enterochelin + 6 H+ in the cytosol. Enterochelin synthase, encoded by WP_038550888.1.
- 2,3-Dihydroxybenzoate + ATP → (2,3-Dihydroxybenzoyl)adenylate + Diphosphate in the cytosol. 2,3-dihydroxybenzoate adenylate synthase (EC 2.7.7.58), encoded by WP_025351289.1.
- 3-Methyl-2-oxobutanoate + H2O + 5,10-Methylenetetrahydrofolate → 2-Dehydropantoate + 5,6,7,8-Tetrahydrofolate in the cytosol. 3-methyl-2-oxobutanoate hydroxymethyltransferase (EC 2.1.2.11), encoded by WP_038552632.1.
- 2-Dehydropantoate + H+ + Nicotinamide adenine dinucleotide phosphate - reduced → Nicotinamide adenine dinucleotide phosphate + (R)-Pantoate in the cytosol. 2-dehydropantoate 2-reductase (EC 1.1.1.169), encoded by WP_025349642.1.
- H2O + Nicotinamide adenine dinucleotide → AMP + 2 H+ + NMN in the cytosol. NAD diphosphatase (EC 3.6.1.9), encoded by WP_025347788.1 or WP_025351878.1.
- H2O + NMN → H+ + Nicotinamide + Alpha-D-Ribose 5-phosphate in the cytosol. NMN nucleosidase (EC 3.2.2.14), no gene assigned.
- H2O + Nicotinamide → Nicotinate + Ammonium in the cytosol. Nicotinamidase (EC 3.5.1.19), encoded by WP_025347608.1 or WP_081769288.1 or WP_081769336.1.
- ATP + H2O + Nicotinate + 5-Phospho-alpha-D-ribose 1-diphosphate → ADP + Nicotinate D-ribonucleotide + Phosphate + Diphosphate in the cytosol. Nicotinic acid mononucleotide pyrophosphorylase (EC 6.3.4.21), encoded by WP_025347609.1.
- ATP + Nicotinamide adenine dinucleotide → ADP + H+ + Nicotinamide adenine dinucleotide phosphate in the cytosol. NAD kinase (EC 2.7.1.23), encoded by WP_025348860.1.
- ATP + Deamino-NAD+ + Ammonium → AMP + H+ + Nicotinamide adenine dinucleotide + Diphosphate in the cytosol. NAD synthase (nh3) (EC 6.3.1.5), encoded by WP_025348244.1.
- ATP + N Ribosylnicotinamide C11H15N2O5 → ADP + H+ + NMN in the cytosol. Ribosylnicotinamide kinase (EC 2.7.1.22), encoded by WP_081769326.1.
- ATP + H+ + L-Serine ⇌ Diphosphate + L-seryl-AMP in the cytosol. (L-seryl)adenylate synthase, encoded by WP_025347206.1.
- Coproporphyrinogen III + 2 H+ + O2 → 2 CO2 + 2 H2O + Protoporphyrinogen IX in the cytosol. Coproporphyrinogen oxidase (O2 required) (EC 1.3.3.3), encoded by WP_038550928.1.
- 1.5 O2 + Protoporphyrinogen IX → 3 H2O + Protoporphyrin in the cytosol. Protoporphyrinogen oxidase (aerobic) (EC 1.3.3.4), encoded by WP_025347575.1 or WP_038550856.1.
- Fe2+ + Protoporphyrin → 2 H+ + Protoheme in the cytosol. Ferrochelatase (EC 4.99.1.1), encoded by WP_025350326.1.
- L-Glutamate 1-semialdehyde ⇌ 5-Amino-4-oxopentanoate in the cytosol. Glutamate-1-semialdehyde aminotransferase (EC 5.4.3.8), encoded by WP_025348119.1 or WP_025353069.1.
- 2 5-Amino-4-oxopentanoate → H+ + 2 H2O + Porphobilinogen in the cytosol. Porphobilinogen synthase (EC 4.2.1.24), no gene assigned.
- H2O + 4 Porphobilinogen → Hydroxymethylbilane + 4 Ammonium in the cytosol. Hydroxymethylbilane synthase (EC 4.3.1.8), encoded by WP_081769836.1.
- Hydroxymethylbilane → H2O + Uroporphyrinogen III in the cytosol. Uroporphyrinogen-III synthase (EC 4.2.1.75), encoded by WP_025353075.1.
- 2 S-Adenosyl-L-methionine + Uroporphyrinogen III → 2 S-Adenosyl-L-homocysteine + Dihydrosirohydrochlorin + H+ in the cytosol. Uroporphyrinogen methyltransferase (EC 2.1.1.107), encoded by WP_038550895.1.
- Dihydrosirohydrochlorin + Nicotinamide adenine dinucleotide → H+ + Nicotinamide adenine dinucleotide - reduced + Sirohydrochlorin in the cytosol. Sirohydrochlorin dehydrogenase (NAD) (EC 1.3.1.76), encoded by WP_038550895.1.
- Fe2+ + Sirohydrochlorin → 3 H+ + Siroheme in the cytosol. Sirohydrochlorin ferrochelatase (EC 4.99.1.4), encoded by WP_038550895.1.
- Dihydrosirohydrochlorin + Nicotinamide adenine dinucleotide → H+ + Nicotinamide adenine dinucleotide - reduced + Sirohydrochlorin 2 in the cytosol. SHCHD3, encoded by WP_038550895.1.
- 4 H+ + Uroporphyrinogen III → 4 CO2 + Coproporphyrinogen III in the cytosol. Uroporphyrinogen decarboxylase (uroporphyrinogen III) (EC 4.1.1.37), encoded by WP_051494818.1.
- L-Glutamyl-tRNA(Glu) + H+ + Nicotinamide adenine dinucleotide phosphate - reduced → L-Glutamate 1-semialdehyde + Nicotinamide adenine dinucleotide phosphate + TRNA (Glu) in the cytosol. Glutamyl-tRNA reductase (EC 1.2.1.70), encoded by WP_025353077.1.
- ATP + L-Glutamate + TRNA (Glu) → AMP + L-Glutamyl-tRNA(Glu) + Diphosphate in the cytosol. Glutamyl-tRNA synthetase (EC 6.1.1.24), encoded by WP_025346585.1.

Subsystem: Cofactor and Prosthetic Group Biosynthesis